LOC107421097 targets
Ziziphus jujuba, PlantRegMap

Method: promoter scan with the factor's binding motif, no further support

Genes with the motif in their promoter (375):
LOC107403415, LOC107403547, LOC107403685, LOC107403877, LOC107403973, LOC107404213, LOC107404222, LOC107404406, LOC107404430, LOC107404504, LOC107404580, LOC107404641, LOC107404719, LOC107404887, LOC107405058, LOC107405215, LOC107405232, LOC107405265, LOC107405537, LOC107405593, LOC107405709, LOC107405774, LOC107405855, LOC107405900, LOC107405948,
LOC107406053, LOC107406077, LOC107406078, LOC107406291, LOC107406358, LOC107406423, LOC107406433, LOC107406818, LOC107406946, LOC107407129, LOC107407425, LOC107407494, LOC107407495, LOC107407526, LOC107407651, LOC107407877, LOC107408038, LOC107408047, LOC107408049, LOC107408073, LOC107408101, LOC107408103, LOC107408164, LOC107408197, LOC107408212,
LOC107408228, LOC107408236, LOC107408288, LOC107408318, LOC107408319, LOC107408364, LOC107408388, LOC107408405, LOC107408584, LOC107408601, LOC107408632, LOC107408639, LOC107408799, LOC107408829, LOC107408854, LOC107408893, LOC107408972, LOC107409013, LOC107409028, LOC107409069, LOC107409082, LOC107409133, LOC107409141, LOC107409148, LOC107409198,
LOC107409294, LOC107409305, LOC107409460, LOC107409463, LOC107409486, LOC107409498, LOC107409524, LOC107409542, LOC107409543, LOC107409563, LOC107409569, LOC107409647, LOC107409690, LOC107409754, LOC107409944, LOC107410170, LOC107410333, LOC107410418, LOC107410425, LOC107410631, LOC107410684, LOC107410824, LOC107410844, LOC107410845, LOC107411139,
LOC107411207, LOC107411208, LOC107411262, LOC107411372, LOC107411694, LOC107411695, LOC107411735, LOC107411763, LOC107411774, LOC107412111, LOC107412177, LOC107412236, LOC107412282, LOC107412615, LOC107412661, LOC107412702, LOC107412914, LOC107412979, LOC107413049, LOC107413073, LOC107413291, LOC107413320, LOC107413585, LOC107413619, LOC107413663,
LOC107413711, LOC107413834, LOC107413941, LOC107414002, LOC107414009, LOC107414109, LOC107414122, LOC107414234, LOC107414239, LOC107414337, LOC107414532, LOC107414598, LOC107414629, LOC107414653, LOC107414724, LOC107414740, LOC107414992, LOC107415038, LOC107415047, LOC107415078, LOC107415271, LOC107415350, LOC107415356, LOC107415427, LOC107415491,
LOC107415868, LOC107415883, LOC107416110, LOC107416249, LOC107416256, LOC107416335, LOC107416394, LOC107416482, LOC107416615, LOC107416710, LOC107416714, LOC107416778, LOC107416871, LOC107416964, LOC107416967, LOC107416977, LOC107417007, LOC107417062, LOC107417173, LOC107417391, LOC107417610, LOC107417622, LOC107417772, LOC107417817, LOC107417823,
LOC107418018, LOC107418140, LOC107418414, LOC107418478, LOC107418503, LOC107418579, LOC107418655, LOC107418774, LOC107418973, LOC107419307, LOC107419395, LOC107419530, LOC107419546, LOC107419710, LOC107419716, LOC107419724, LOC107419962, LOC107420034, LOC107420056, LOC107420089, LOC107420130, LOC107420131, LOC107420134, LOC107420163, LOC107420170,
LOC107420178, LOC107420275, LOC107420282, LOC107420476, LOC107420515, LOC107420517, LOC107420574, LOC107420587, LOC107420609, LOC107420627, LOC107420695, LOC107420723, LOC107420741, LOC107420818, LOC107420858, LOC107421031, LOC107421097, LOC107421334, LOC107421487, LOC107421489, LOC107421591, LOC107421660, LOC107421882, LOC107421891, LOC107422011,
LOC107422246, LOC107422319, LOC107422395, LOC107422539, LOC107422617, LOC107422719, LOC107422722, LOC107422824, LOC107422919, LOC107422970, LOC107422993, LOC107422995, LOC107423270, LOC107423354, LOC107423423, LOC107423595, LOC107423620, LOC107423710, LOC107424048, LOC107424079, LOC107424090, LOC107424520, LOC107424547, LOC107424595, LOC107424622,
LOC107424644, LOC107424691, LOC107424725, LOC107424816, LOC107424845, LOC107424870, LOC107424986, LOC107425099, LOC107425218, LOC107425278, LOC107425319, LOC107425356, LOC107425404, LOC107425534, LOC107425774, LOC107425887, LOC107426045, LOC107426137, LOC107426143, LOC107426146, LOC107426192, LOC107426217, LOC107426270, LOC107426334, LOC107426344,
LOC107426426, LOC107426498, LOC107426557, LOC107426738, LOC107426742, LOC107426786, LOC107427034, LOC107427040, LOC107427068, LOC107427101, LOC107427103, LOC107427184, LOC107427317, LOC107427470, LOC107427601, LOC107427611, LOC107427614, LOC107427661, LOC107427789, LOC107427791, LOC107427923, LOC107428108, LOC107428289, LOC107428312, LOC107428450,
LOC107428459, LOC107428699, LOC107428834, LOC107428848, LOC107428907, LOC107429199, LOC107429254, LOC107429258, LOC107429456, LOC107429562, LOC107429843, LOC107429912, LOC107430061, LOC107430250, LOC107430407, LOC107430449, LOC107430591, LOC107430594, LOC107430602, LOC107430678, LOC107430692, LOC107430696, LOC107430754, LOC107430863, LOC107430909,
LOC107430918, LOC107431032, LOC107431067, LOC107431284, LOC107432020, LOC107432061, LOC107432137, LOC107432392, LOC107432473, LOC107432476, LOC107432560, LOC107432575, LOC107432639, LOC107432766, LOC107432829, LOC107432830, LOC107433049, LOC107433153, LOC107433197, LOC107433316, LOC107433322, LOC107433346, LOC107433721, LOC107433724, LOC107433737,
LOC107433958, LOC107434308, LOC107434485, LOC107434508, LOC107434565, LOC107434846, LOC107434956, LOC107435056, LOC107435115, LOC107435148, LOC107435204, LOC107435460, LOC107435526, LOC107435538, LOC107435573, LOC107435582, LOC107435626, LOC107435910, LOC107435915, LOC107435947, LOC107435977, LOC107435982, TRNAK-UUU, TRNAQ-CUG, TRNAV-CAC
